EMBL GEMs Rhizobium rhizogenes NBRC 13257: Tyrosine, Tryptophan, and Phenylalanine Metabolism
Organism: Rhizobium rhizogenes NBRC 13257
19 reactions and 27 genes.
The model file names no subsystems; reactions are grouped by the subsystem or pathway that their identifiers have in BiGG, VMH, KEGG or MetaCyc, so a group may be only a fragment of its pathway.

reaction | equation | compartment | EC | gene rule | PMID
ANPRT: Anthranilate phosphoribosyltransferase | Anthranilate + 5-Phospho-alpha-D-ribose 1-diphosphate => Diphosphate + N-(5-Phospho-D-ribosyl)anthranilate | cytosol | 2.4.2.18 | WP_012651485.1 | -
PRAIi: Phosphoribosylanthranilate isomerase (irreversible) | N-(5-Phospho-D-ribosyl)anthranilate => 1-(2-Carboxyphenylamino)-1-deoxy-D-ribulose 5-phosphate | cytosol | 5.3.1.24 | WP_007698619.1 | -
IGPS: Indole-3-glycerol-phosphate synthase | 1-(2-Carboxyphenylamino)-1-deoxy-D-ribulose 5-phosphate + H+ => C'-(3-Indolyl)-glycerol 3-phosphate + CO2 + H2O | cytosol | 4.1.1.48 | WP_012651486.1 | -
TRPS1: Tryptophan synthase (indoleglycerol phosphate) | C'-(3-Indolyl)-glycerol 3-phosphate + L-Serine => Glyceraldehyde 3-phosphate + H2O + L-Tryptophan | cytosol | 4.2.1.20 | WP_007698614.1 and WP_042475158.1 | -
TRPS3: Tryptophan synthase (indoleglycerol phosphate) | C'-(3-Indolyl)-glycerol 3-phosphate => Glyceraldehyde 3-phosphate + Indole | cytosol | 4.2.1.20 | WP_007698614.1 | -
TRPS2: Tryptophan synthase (indole) | Indole + L-Serine => H2O + L-Tryptophan | cytosol | 4.2.1.20 | WP_042475158.1 | -
DDPA: 3-deoxy-D-arabino-heptulosonate 7-phosphate synthetase | D-Erythrose 4-phosphate + H2O + Phosphoenolpyruvate => 2-Dehydro-3-deoxy-D-arabino-heptonate 7-phosphate + Phosphate | cytosol | 2.5.1.54 | WP_012651634.1 or WP_042470084.1 | -
DHQS: 3-dehydroquinate synthase | 2-Dehydro-3-deoxy-D-arabino-heptonate 7-phosphate => 3-Dehydroquinate + Phosphate | cytosol | 4.2.3.4 | WP_007695167.1 or WP_042471721.1 | -
DHQTi: 3-dehydroquinate dehydratase, irreversible | 3-Dehydroquinate => 3-Dehydroshikimate + H2O | cytosol | 4.2.1.10 | WP_007695167.1 or WP_012651367.1 or WP_042470309.1 | -
SHK3Dr: Shikimate dehydrogenase | 3-Dehydroshikimate + H+ + NADPH <=> NADP+ + Shikimate | cytosol | 1.1.1.282 | WP_007695167.1 or WP_042475180.1 or WP_080705421.1 | -
SHKK: Shikimate kinase | ATP + Shikimate => ADP + H+ + Shikimate 5-phosphate | cytosol | 2.7.1.71 | WP_007695167.1 or WP_012652595.1 | -
PSCVT: 3-phosphoshikimate 1-carboxyvinyltransferase | Phosphoenolpyruvate + Shikimate 5-phosphate <=> 5-O-(1-Carboxyvinyl)-3-phosphoshikimate + Phosphate | cytosol | 2.5.1.19 | WP_007695167.1 or WP_042476496.1 | -
CHORS: Chorismate synthase | 5-O-(1-Carboxyvinyl)-3-phosphoshikimate => Chorismate + Phosphate | cytosol | 4.2.3.5 | WP_042474249.1 | -
CHORM: Chorismate mutase | Chorismate => Prephenate | cytosol | 5.4.99.5 | WP_007693779.1 | -
PPND: Prephenate dehydrogenase | NAD+ + Prephenate => 3-(4-Hydroxyphenyl)pyruvate + CO2 + NADH | cytosol | 1.3.1.12 | WP_007693779.1 or WP_034521570.1 or WP_042476496.1 | -
TYRTA: Tyrosine transaminase | 2-Oxoglutarate + L-Tyrosine <=> 3-(4-Hydroxyphenyl)pyruvate + L-Glutamate | cytosol | 2.6.1.1, 2.6.1.5, 2.6.1.57 | WP_007693151.1 or WP_007695657.1 or WP_012650430.1 or WP_012651921.1 or WP_012652583.1 or WP_042472573.1 | -
PHETA1: Phenylalanine transaminase | 2-Oxoglutarate + L-Phenylalanine <=> L-Glutamate + Phenylpyruvate | cytosol | 2.6.1.9 | WP_007693151.1 or WP_007695657.1 or WP_007699470.1 or WP_012650430.1 or WP_012651921.1 or WP_012652583.1 or WP_042472522.1 or WP_042472573.1 | -
PPNDH: Prephenate dehydratase | H+ + Prephenate => CO2 + H2O + Phenylpyruvate | cytosol | 4.2.1.91 | WP_007690270.1 | -
INDPYRD: Indole 3 pyruvate decarboxylase | H+ + Indolepyruvate <=> CO2 + Indole 3 acetaldehyde | cytosol | 4.1.1.74 | - | -